Organism: Pseudomonas moorei. Proteins placed by automatic annotation (unreviewed entries).

Sub-pathway: N(2)-acetyl-L-ornithine from L-glutamate
Step 1 of 4: amino-acid N-acetyltransferase (EC 2.3.1.1). Genes: argA (SAMN04490195_5278, A0A1H1IE59)
  L-glutamate + acetyl-CoA = N-acetyl-L-glutamate + CoA + H(+) [RHEA:24292]
Step 1 of 4: amino-acid N-acetyltransferase (EC 2.3.1.1); glutamate N-acetyltransferase (EC 2.3.1.35). Genes: argJ (SAMN04490195_4295, A0A1H1HLP2)
  L-glutamate + acetyl-CoA = N-acetyl-L-glutamate + CoA + H(+) [RHEA:24292]
  N(2)-acetyl-L-ornithine + L-glutamate = N-acetyl-L-glutamate + L-ornithine [RHEA:15349]
Step 2 of 4: acetylglutamate kinase (EC 2.7.2.8). Genes: argB (SAMN04490195_5392, A0A1H1IGR1)
  N-acetyl-L-glutamate + ATP = N-acetyl-L-glutamyl 5-phosphate + ADP [RHEA:14629]
Step 3 of 4: N-acetyl-gamma-glutamyl-phosphate reductase (EC 1.2.1.38). Genes: argC (SAMN04490195_4943, A0A1H1I5S2)
  N-acetyl-L-glutamate 5-semialdehyde + phosphate + NADP(+) = N-acetyl-L-glutamyl 5-phosphate + NADPH + H(+) [RHEA:21588]
Step 4 of 4: acetylornithine transaminase (EC 2.6.1.11). Genes: argD (SAMN04490195_0361, A0A1H0Y2L7), argD (SAMN04490195_4157, A0A1H1HI42)
  N(2)-acetyl-L-ornithine + 2-oxoglutarate = N-acetyl-L-glutamate 5-semialdehyde + L-glutamate [RHEA:18049]

Sub-pathway: carbamoyl phosphate from bicarbonate
Step 1 of 1: carbamoyl-phosphate synthase (glutamine-hydrolyzing) (EC 6.3.5.5). Genes: carA (SAMN04490195_0161, A0A1H0XTE5)
  hydrogencarbonate + L-glutamine + 2 ATP + H2O = carbamoyl phosphate + L-glutamate + 2 ADP + phosphate + 2 H(+) [RHEA:18633]
  L-glutamine + H2O = L-glutamate + NH4(+) [RHEA:15889]
Step 1 of 1: carbamoyl-phosphate synthase (glutamine-hydrolyzing) (EC 6.3.5.5); carbamoyl-phosphate synthase (ammonia) (EC 6.3.4.16). Genes: carB (SAMN04490195_0162, A0A1H0XTC8)
  hydrogencarbonate + L-glutamine + 2 ATP + H2O = carbamoyl phosphate + L-glutamate + 2 ADP + phosphate + 2 H(+) [RHEA:18633]
  hydrogencarbonate + NH4(+) + 2 ATP = carbamoyl phosphate + 2 ADP + phosphate + 2 H(+) [RHEA:18029]

Sub-pathway: L-arginine from L-ornithine and carbamoyl phosphate
Step 2 of 3: argininosuccinate synthase (EC 6.3.4.5). Genes: argG (SAMN04490195_4376, A0A1H1HPD6)
  L-citrulline + L-aspartate + ATP = 2-(N(omega)-L-arginino)succinate + AMP + diphosphate + H(+) [RHEA:10932]
Step 3 of 3: argininosuccinate lyase (EC 4.3.2.1). Genes: argH (SAMN04490195_3216, A0A1H1GBD6), argH (SAMN04490195_5341, A0A1H1IFK0)
  2-(N(omega)-L-arginino)succinate = fumarate + L-arginine [RHEA:24020]

Pathway: L-arginine biosynthesis (amino-acid biosynthesis) in Pseudomonas moorei.
